Vesicle trafficking > Golgi-ER retrograde trafficking > vesicle tethering > DSL1 tethering complex > component MAG2
Lactuca sativa, MapMan bin assignment (PLAZA 5.0)

Identifier: 22.2.3.2.1
Parent bin: Vesicle trafficking > Golgi-ER retrograde trafficking > vesicle tethering > DSL1 tethering complex

Genes assigned to this bin (1):
- Lsat_1_v5_gn_5_18780
